One subsystem of phaeogem Chordaria linearis, a genome-scale metabolic model of Chordaria linearis: 3 reactions and 9 genes.

1. Protoporphyrin ferro-lyase
   protoheme + 2 H+ <=> protoporphyrin IX + Fe2+  (cytosol)
   Genes: (C_linearis_contig43_10619_1) or (C_linearis_contig45_10946_1)

2. Uroporphyrinogen-III carboxy-lyase
   uroporphyrinogen-III + 4 H+ => coproporphyrinogen III + 4 CO2  (cytosol)
   Genes: (C_linearis_contig66_13906_1) or (C_linearis_contig112_1516_1) or (C_linearis_contig66_13909_1) or (C_linearis_contig66_13910_1)

3. Coproporphyrinogen:oxygen oxidoreductase(decarboxylating)
   coproporphyrinogen III + dioxygen + 2 H+ => protoporphyrinogen IX + 2 CO2 + 2 H2O  (cytosol)
   Genes: (C_linearis_contig111_1497_1) or (C_linearis_contig21_5490_1) or (C_linearis_contig32_8565_1)

Subsystem: heme b biosynthesis V (aerobic)